Sulfur metabolism in Jeotgalicoccus halophilus CGMCC 1 8911
Subsystem of EMBL GEMs Jeotgalicoccus halophilus CGMCC 1 8911, a genome-scale metabolic model of Jeotgalicoccus halophilus CGMCC 1 8911. It holds 3 reactions and 1 gene.
The model file names no subsystems; reactions are grouped by the subsystem or pathway that their identifiers have in BiGG, VMH, KEGG or MetaCyc, so a group may be only a fragment of its pathway.

reaction | equation | compartment | EC | gene rule | PMID
Adenosine 5'-phosphosulfate reductase; | Adenosine 5'-phosphosulfate + Reduced thioredoxin -> AMP + 2 H+ + Sulfite + Oxidized thioredoxin | cytosol | 1.8.4.10 | - | -
FMNH2 dependent monooxygenase | Reduced FMN + O2 + Taurine -> Aminoacetaldehyde + FMN + H+ + H2O + Sulfite | cytosol | - | - | -
Aminoacetaldehyde oxidation | Aminoacetaldehyde + H2O + NAD+ -> Glycine + 2 H+ + NADH | cytosol | - | WP_092595936.1 | -